Organism: Zea mays
Source: MapMan bin assignment (PLAZA 5.0)

Genes assigned to this bin (5):
LOC100282479, LOC100284333, LOC101027200, LOC100192952, LOC100277387

MapMan bin: Protein biosynthesis > ribosome biogenesis > small ribosomal subunit (SSU) > SSU proteome > component RPS27a
Identifier: 17.1.3.1.29
Parent bin: Protein biosynthesis > ribosome biogenesis > small ribosomal subunit (SSU) > SSU proteome
